AGORA2 Veillonella parvula ACS 068 V Sch12: O-glycan degradation
Organism: Veillonella parvula ACS 068 V Sch12
4 reactions and 1 gene.

1. GD1b synthase (GD1BS)
   CMP-N-acetyl-beta-neuraminate(2-) + ganglioside GM1 <-> CMP + GD1b + proton  (cytosol)
   Genes: HMPREF9323_RS02100

2. GD2 synthase (GD2S)
   N-Acetyl-D-galactosaminyl-1,4-beta-N-acetylneuraminyl-2,3-alpha-D- galactosyl-1,4-beta-D-glucosylceramide + CMP-N-acetyl-beta-neuraminate(2-) <-> CMP + GD2 + proton  (cytosol)
   Genes: HMPREF9323_RS02100

3. GQ1 synthase (GQ1S)
   CMP-N-acetyl-beta-neuraminate(2-) + GT1a <-> CMP + GQ1 + proton  (cytosol)
   Genes: HMPREF9323_RS02100

4. GT1b synthase (GT1BS)
   CMP-N-acetyl-beta-neuraminate(2-) + N-acetylneuraminosyl-D-galactosyl-N-acetyl-D-galactosaminyl-(N-acetylneuraminosyl)-D-galactosyl-D-glucosylceramide dianion <-> CMP + GT1b + proton  (cytosol)
   Genes: HMPREF9323_RS02100